Organism: Treponema peruense. Proteins placed by automatic annotation (unreviewed entries).

Member: thymidylate synthase (FAD) (EC 2.1.1.148). Genes: thyX (IWA51_10625, A0A7T3V516)
  dUMP + (6R)-5,10-methylene-5,6,7,8-tetrahydrofolate + NADPH + H(+) = dTMP + (6S)-5,6,7,8-tetrahydrofolate + NADP(+) [RHEA:29043]

Pathway: dTTP biosynthesis (pyrimidine metabolism) in Treponema peruense.
